KBase model GCF_000152265.2: beta-Alanine metabolism
Organism: Ferroplasma acidarmanus Fer1
4 reactions and 5 genes.
The model file names no subsystems; reactions are grouped by the subsystem or pathway that their identifiers have in BiGG, VMH, KEGG or MetaCyc, so a group may be only a fragment of its pathway.

reaction | equation | compartment | EC | gene rule | PMID
rxn02181_c0: 3-Hydroxypropionyl-CoA hydro-lyase | 3-Hydroxypropanoyl-CoA <-> H2O + Acrylyl-CoA | cytosol | 4.2.1.116, 4.2.1.17 | FACI_RS01775 and FACI_RS01855 | -
rxn00346_c0: L-aspartate 1-carboxy-lyase (beta-alanine-forming) | L-Aspartate + H+ -> CO2 + beta-Alanine | cytosol | 4.1.1.11, 4.1.1.15 | - | -
rxn00653_c0: 3-aminopropanal:NAD+ oxidoreductase | NADH + 2 H+ + beta-Alanine <-> H2O + NAD + 3-Aminopropanal | cytosol | 1.2.1.-, 1.2.1.19, 1.2.1.3 | FACI_RS07775 and FACI_RS00770 and FACI_RS03485 | -
rxn01791_c0: (R)-Pantoate:beta-alanine ligase (AMP-forming) | ATP + beta-Alanine + Pantoate -> PPi + AMP + 2 H+ + PAN | cytosol | 6.3.2.1 | - | -

Genes: FACI_RS01775, FACI_RS01855, FACI_RS07775, FACI_RS00770, FACI_RS03485